Glycine, serine, alanine, and threonine metabolism in Acetobacter orientalis 21F 2
Subsystem of EMBL GEMs Acetobacter orientalis 21F 2, a genome-scale metabolic model of Acetobacter orientalis 21F 2. It holds 3 reactions and 3 genes.
The model file names no subsystems; reactions are grouped by the subsystem or pathway that their identifiers have in BiGG, VMH, KEGG or MetaCyc, so a group may be only a fragment of its pathway.

1. HSDx, EC 1.1.1.3
   L-Homoserine + NAD+ ⇌ L-Aspartate 4-semialdehyde + H+ + NADH  (cytosol)
   Genes: WP_048840569.1

2. L-allo-Threonine Aldolase, EC 4.1.2.5
   L-Allo-threonine → Acetaldehyde + Glycine  (cytosol)
   Genes: glyA [WP_048840923_1] or WP_048841407.1

3. Threonine aldolase, EC 4.1.2.5
   L-Threonine → Acetaldehyde + Glycine  (cytosol)
   Genes: glyA [WP_048840923_1] or WP_048841407.1

Genes: WP_048840569.1, glyA, WP_048841407.1